Cell wall organisation > pectin > homogalacturonan > modification and degradation > pectin methylesterase inhibitor
Brassica rapa, MapMan bin assignment (PLAZA 5.0)

Identifier: 21.3.1.2.2
Parent bin: Cell wall organisation > pectin > homogalacturonan > modification and degradation

Genes assigned to this bin (4):
BraA01t03766Z, BraA01t03769Z, BraA05t21032Z, BraSC267t45946Z
